MET activates RAP1 and RAC1

Organism: Sus scrofa
Source: Reactome R-SSC-8875555

Inferred computationally, by protein orthology, from the curated human pathway; names of forms and residue numbers follow that pathway's proteins.

Evidence (PubMed): 24518591, 12006644, 10753869, 16849525, 10871282

Part of: MET promotes cell motility

Steps in order:

(1) GAB1 recruits CRK,CRKL to MET
Equation: HGF:p-4Y-MET:p-5Y-GAB1, HGF:p-4Y-MET:GRB2-1:p-5Y-GAB1 [plasma membrane] + CRK, CRKL [cytosol] → HGF:p-4Y-MET:p-5Y-GAB1, HGF:p-4Y-MET:GRB2-1:p-5Y-GAB1:CRK,CRKL [plasma membrane]
Where:
  HGF:p-4Y-MET:p-5Y-GAB1, HGF:p-4Y-MET:GRB2-1:p-5Y-GAB1 = any of HGF:p-4Y-MET dimer:GRB2-1:p-5Y-GAB1, HGF:p-4Y-MET dimer:p-5Y-GAB1
  HGF:p-4Y-MET dimer:GRB2-1:p-5Y-GAB1 = complex of phospho-GAB1 {O4'-phospho-L-tyrosine at 627, O4'-phospho-L-tyrosine at 659, O4'-phospho-L-tyrosine at 447, O4'-phospho-L-tyrosine at 472, O4'-phospho-L-tyrosine at 589}, GRB2-1, HGF:p-Y1234,Y1235,Y1349,Y1356-MET dimer
  HGF:p-Y1234,Y1235,Y1349,Y1356-MET dimer = complex of 2 HGF dimer:p-Y1234,Y1235,Y1349,Y1356-MET
  HGF dimer:p-Y1234,Y1235,Y1349,Y1356-MET = complex of HGF dimer, p-Y1234,Y1235,Y1349,Y1356-MET
  HGF dimer = complex of HGF(32-494), HGF(495-728)
  p-Y1234,Y1235,Y1349,Y1356-MET: with O4'-phospho-L-tyrosine at 1234, O4'-phospho-L-tyrosine at 1235, O4'-phospho-L-tyrosine at 1349, O4'-phospho-L-tyrosine at 1356
  HGF:p-4Y-MET dimer:p-5Y-GAB1 = complex of phospho-GAB1 {O4'-phospho-L-tyrosine at 627, O4'-phospho-L-tyrosine at 659, O4'-phospho-L-tyrosine at 447, O4'-phospho-L-tyrosine at 472, O4'-phospho-L-tyrosine at 589}, HGF:p-Y1234,Y1235,Y1349,Y1356-MET dimer
  CRK, CRKL = any of CRKL, CRK
  HGF:p-4Y-MET:p-5Y-GAB1, HGF:p-4Y-MET:GRB2-1:p-5Y-GAB1:CRK,CRKL = complex of HGF:p-4Y-MET:p-5Y-GAB1, HGF:p-4Y-MET:GRB2-1:p-5Y-GAB1, CRK, CRKL
Evidence (PubMed): 11146548, 10753869, 10618718, 12138161, 10871282
Follows, from another pathway: MET phosphorylates GAB1 (in MET activates PI3K/AKT signaling)
Next: step 2, step 4
Leads on, in another pathway, to: GGA3 associates with activated MET receptor (in MET receptor recycling)

(2) RAPGEF1 binds CRK,CRKL
Equation: HGF:p-4Y-MET:p-5Y-GAB1, HGF:p-4Y-MET:GRB2-1:p-5Y-GAB1:CRK,CRKL [plasma membrane] + RAPGEF1 [cytosol] → HGF:p-4Y-MET:p-5Y-GAB1, HGF:p-4Y-MET:GRB2-1:p-5Y-GAB1:CRK,CRKL:RAPGEF1 [plasma membrane]
Where:
  HGF:p-4Y-MET:p-5Y-GAB1, HGF:p-4Y-MET:GRB2-1:p-5Y-GAB1:CRK,CRKL:RAPGEF1 = complex of HGF:p-4Y-MET:p-5Y-GAB1, HGF:p-4Y-MET:GRB2-1:p-5Y-GAB1:CRK,CRKL, RAPGEF1
Evidence (PubMed): 12006644, 10753869
Next: step 3

(3) RAPGEF1 activates RAP1
Equation: GTP [cytosol] + RAP1:GDP [plasma membrane] → GDP [cytosol] + RAP1:GTP [plasma membrane]
Catalysed by: HGF:p-4Y-MET:p-5Y-GAB1, HGF:p-4Y-MET:GRB2-1:p-5Y-GAB1:CRK,CRKL:RAPGEF1 [plasma membrane], guanyl-nucleotide exchange factor activity (active unit: RAPGEF1)
Where:
  RAP1:GDP = complex of RAP1, GDP
  RAP1 = any of RAP1A, RAP1B
  RAP1:GTP = complex of RAP1, GTP
Evidence (PubMed): 12006644, 10753869

(4) CRK,CRKL recruits RAC1 GEF to activated MET
Equation: HGF:p-4Y-MET:p-5Y-GAB1, HGF:p-4Y-MET:GRB2-1:p-5Y-GAB1:CRK,CRKL [plasma membrane] + (DOCK7) [cytosol] → HGF:p-4Y-MET:p-5Y-GAB1, HGF:p-4Y-MET:GRB2-1:p-5Y-GAB1:CRK,CRKL:(DOCK7) [plasma membrane]
Where:
  (DOCK7) = any of DOCK7
  HGF:p-4Y-MET:p-5Y-GAB1, HGF:p-4Y-MET:GRB2-1:p-5Y-GAB1:CRK,CRKL:(DOCK7) = complex of HGF:p-4Y-MET:p-5Y-GAB1, HGF:p-4Y-MET:GRB2-1:p-5Y-GAB1:CRK,CRKL, (DOCK7)
Evidence (PubMed): 24518591, 12006644, 16849525
Next: step 5

(5) DOCK7 activates RAC1
Equation: GTP [cytosol] + RAC1:GDP [plasma membrane] → GDP [cytosol] + RAC1:GTP [plasma membrane]
Catalysed by: HGF:p-4Y-MET:p-5Y-GAB1, HGF:p-4Y-MET:GRB2-1:p-5Y-GAB1:CRK,CRKL:(DOCK7) [plasma membrane], guanyl-nucleotide exchange factor activity (active unit: (DOCK7))
Where:
  RAC1:GDP = complex of RAC1, GDP
  RAC1:GTP = complex of RAC1, GTP
Evidence (PubMed): 24518591, 18614017

Participating genes (11): CRK, CRKL, DOCK7, GAB1, GRB2, HGF, MET, RAC1, RAP1A, RAP1B, RAPGEF1